Organism: Solidesulfovibrio aerotolerans. Proteins placed by automatic annotation (unreviewed entries).

Member: starch synthase (EC 2.4.1.21). Genes: glgA (GTA51_03360, A0A7C9MTW3)
  [(1->4)-alpha-D-glucosyl](n) + ADP-alpha-D-glucose = [(1->4)-alpha-D-glucosyl](n+1) + ADP + H(+) [RHEA:18189]
Other members. Genes: glgB (GTA51_03825, A0A7C9IKK9), glgB (GTA51_03355, A0A7C9MJI4)

Pathway: glycogen biosynthesis (glycan biosynthesis) in Solidesulfovibrio aerotolerans.
